# Toll-like receptor signaling pathway - Aspergillus puulaauensis
KEGG pathway apuu04620
Organism: Aspergillus puulaauensis (Eukaryotes > Fungi > Ascomycetes > Eurotiomycetes)
Projected from a reference pathway through KEGG orthologs, so not all of it need apply to this organism.
Class: Organismal Systems > Immune system

Specific families of pattern recognition receptors are responsible for detecting microbial pathogens and generating innate immune responses. Toll-like receptors (TLRs) are membrane-bound receptors identified as homologs of Toll in Drosophila. Mammalian TLRs are expressed on innate immune cells, such as macrophages and dendritic cells, and respond to the membrane components of Gram-positive or Gram-negative bacteria. Pathogen recognition by TLRs provokes rapid activation of innate immunity by inducing production of proinflammatory cytokines and upregulation of costimulatory molecules. TLR signaling pathways are separated into two groups: a MyD88-dependent pathway that leads to the production of proinflammatory cytokines with quick activation of NF-{kappa}B and MAPK, and a MyD88-independent pathway associated with the induction of IFN-beta and IFN-inducible genes, and maturation of dendritic cells with slow activation of NF-{kappa}B and MAPK.

Genes
- PMK1 (APUU_60179A): MAP kinase Pmk1 [K04371; EC 2.7.11.24]
- RAC1 (APUU_31156S): Rho GTPase protein rac1 [K04392]
- HOG1_1 (APUU_50768A): MAPK protein hog1 [K04441; EC 2.7.11.24]
- HOG1_2 (APUU_60789S): MAPK protein hog1 [K04441; EC 2.7.11.24]
- HOG1_3 (APUU_70955A): MAPK protein hog1 [K04441; EC 2.7.11.24]
